MapMan bin: RNA processing > organelle machinery > RNA modification > C-to-U RNA editing > PPR-type RNA editing factor activities > RNA editing factor (SLG1)
Species: Calamus simplicifolius
Database: MapMan bin assignment (PLAZA 5.0)
Identifier: 16.11.3.3.4.31
Parent bin: RNA processing > organelle machinery > RNA modification > C-to-U RNA editing > PPR-type RNA editing factor activities

Genes assigned to this bin (1):
- CALSI_Maker00028262
